Cytoskeleton organisation > microfilament network > actin organisation
Solanum tuberosum, MapMan bin assignment (PLAZA 5.0)

Identifier: 20.2.3
Parent bin: Cytoskeleton organisation > microfilament network
Child terms with annotated genes: Cytoskeleton organisation > microfilament network > actin organisation > regulator protein (SCAB) (1); Cytoskeleton organisation > microfilament network > actin organisation > regulator protein (CAP1) (2); Cytoskeleton organisation > microfilament network > actin organisation > regulator protein (WALLIN) (1)

Cytoskeleton organisation > microfilament network > actin organisation > regulator protein (SCAB) (1):
- LOC102582276 (stomatal closure-related actin-binding protein 3-like)

Cytoskeleton organisation > microfilament network > actin organisation > regulator protein (CAP1) (2):
- LOC102589664 (cyclase-associated protein 1-like)
- LOC102584055 (cyclase-associated protein 1)

Cytoskeleton organisation > microfilament network > actin organisation > regulator protein (WALLIN) (1):
LOC102599164
